Pathway: O-Antigen repeat unit biosynthesis - Denitrovibrio acetiphilus
KEGG pathway dap00542
Organism: Denitrovibrio acetiphilus (Prokaryotes > Bacteria > Deferribacterota > Denitrovibrio)
Projected from a reference pathway through KEGG orthologs, so not all of it need apply to this organism.
Class: Metabolism > Glycan biosynthesis and metabolism

[Genes]
  Dacet_2770: Glycosyl transferase, family 4, conserved region [K02851; EC 2.7.8.33, 2.7.8.35]
